L-lysine biosynthesis via DAP pathway in Duncaniella freteri

Class: Amino-acid biosynthesis. Proteins placed by automatic annotation (unreviewed entries).

Sub-pathway: (S)-tetrahydrodipicolinate from L-aspartate
Step 1 of 4: aspartate kinase (EC 2.7.2.4). Genes: EZ315_11840 (A0A4Z0V274)
  L-aspartate + ATP = 4-phospho-L-aspartate + ADP [RHEA:23776]
Step 1 of 4: aspartate kinase (EC 2.7.2.4); homoserine dehydrogenase (EC 1.1.1.3). Genes: thrA (EZ315_14560, A0A4Z0V1L0)
  L-aspartate + ATP = 4-phospho-L-aspartate + ADP [RHEA:23776]
  L-homoserine + NAD(+) = L-aspartate 4-semialdehyde + NADH + H(+) [RHEA:15757]
  L-homoserine + NADP(+) = L-aspartate 4-semialdehyde + NADPH + H(+) [RHEA:15761]
Step 2 of 4: aspartate-semialdehyde dehydrogenase (EC 1.2.1.11). Genes: asd (EZ315_06025, A0A4Z0V9Q1)
  L-aspartate 4-semialdehyde + phosphate + NADP(+) = 4-phospho-L-aspartate + NADPH + H(+) [RHEA:24284]
Step 3 of 4: 4-hydroxy-tetrahydrodipicolinate synthase (EC 4.3.3.7). Genes: dapA (EZ315_03430, A0A4Z0V3N1)
  L-aspartate 4-semialdehyde + pyruvate = (2S,4S)-4-hydroxy-2,3,4,5-tetrahydrodipicolinate + H2O + H(+) [RHEA:34171]

Sub-pathway: DL-2,6-diaminopimelate from (S)-tetrahydrodipicolinate
Step 1 of 1: diaminopimelate dehydrogenase (EC 1.4.1.16). Genes: EZ315_10665 (A0A4Z0V465)
  meso-2,6-diaminopimelate + NADP(+) + H2O = (S)-2-amino-6-oxoheptanedioate + NH4(+) + NADPH + H(+) [RHEA:13561]

Sub-pathway: LL-2,6-diaminopimelate from (S)-tetrahydrodipicolinate (aminotransferase route)
Step 1 of 1: LL-diaminopimelate aminotransferase (EC 2.6.1.83). Genes: dapL (EZ315_11205, A0A4Z0V3F5)
  (2S,6S)-2,6-diaminopimelate + 2-oxoglutarate = (S)-2,3,4,5-tetrahydrodipicolinate + L-glutamate + H2O + H(+) [RHEA:23988]

Sub-pathway: DL-2,6-diaminopimelate from LL-2,6-diaminopimelate
Step 1 of 1: diaminopimelate epimerase (EC 5.1.1.7). Genes: dapF (EZ315_11200, A0A4Z0V6V4)
  (2S,6S)-2,6-diaminopimelate = meso-2,6-diaminopimelate [RHEA:15393]

Sub-pathway: L-lysine from DL-2,6-diaminopimelate
Step 1 of 1: diaminopimelate decarboxylase (EC 4.1.1.20). Genes: lysA (EZ315_11835, A0A4Z0V0E3)
  meso-2,6-diaminopimelate + H(+) = L-lysine + CO2 [RHEA:15101]
